EMBL GEMs Yuhushiella deserti CGMCC 4 5579: Nucleotide Salvage Pathway
Organism: Yuhushiella deserti CGMCC 4 5579
110 reactions and 65 genes.
The model file names no subsystems; reactions are grouped by the subsystem or pathway that their identifiers have in BiGG, VMH, KEGG or MetaCyc, so a group may be only a fragment of its pathway.

- AMP + ATP <-> 2 ADP in the cytosol. Adenylate kinase (EC 2.7.4.3), encoded by WP_092535225.1.
- AMP + GTP <-> ADP + GDP in the cytosol. Adentylate kinase (GTP) (EC 2.7.4.4), encoded by WP_092535225.1.
- ATP -> CAMP + Diphosphate in the cytosol. Adenylate cyclase (EC 4.6.1.1), encoded by WP_092528285.1 or WP_092529614.1 or WP_092530273.1.
- CAMP + H2O -> AMP + H+ in the cytosol. 3',5'-cyclic-nucleotide phosphodiesterase (EC 3.1.4.53), encoded by WP_092535719.1.
- ADPribose + H2O -> AMP + 2 H+ + Alpha-D-Ribose 5-phosphate in the cytosol. ADPribose diphosphatase (EC 3.6.1.13), encoded by WP_092528347.1 or WP_092528604.1 or WP_092531244.1 or WP_092536899.1.
- 2 ATP + H+ -> P1,P4-Bis(5'-adenosyl) tetraphosphate + Diphosphate in the cytosol. Ap4A synthetase (EC 2.7.7), encoded by WP_092529553.1.
- P1,P4-Bis(5'-adenosyl) tetraphosphate + H2O -> 2 ADP + 2 H+ in the cytosol. Ap4A hydrolase (EC 3.6.1.41), encoded by WP_092533720.1.
- ATP + H+ + H2O -> ITP + Ammonium in the cytosol. ATP amine hydrolysis (spontaneous) (EC 3.5.4.18), spontaneous (no gene).
- AMP + ITP <-> ADP + IDP in the cytosol. Adentylate kinase (ITP), encoded by WP_092535225.1.
- H2O + ITP -> H+ + IDP + Phosphate in the cytosol. Nucleoside-triphosphatase (ITP) (EC 3.6.1.5), encoded by WP_092529068.1.
- H2O + ITP -> H+ + IMP + Diphosphate in the cytosol. Nucleoside triphosphate pyrophosphorylase (itp) (EC 3.6.1.8), encoded by WP_092528715.1.
- H2O + IMP -> Inosine + Phosphate in the cytosol. 5'-nucleotidase (IMP) (EC 3.1.3.5), encoded by WP_092532090.1 or WP_092536158.1.
- Inosine + Phosphate <-> Hypoxanthine + Alpha-D-Ribose 1-phosphate in the cytosol. Purine-nucleoside phosphorylase (Inosine) (EC 2.4.2.15), encoded by WP_092531285.1.
- H2O + Hypoxanthine + NAD+ -> H+ + NADH + Xanthine in the cytosol. Hypoxanthine dehydrogenase (EC 1.17.1.4), encoded by WP_092526280.1 or WP_092526885.1.
- Phosphate + Xanthosine <-> Alpha-D-Ribose 1-phosphate + Xanthine in the cytosol. Purine-nucleoside phosphorylase (Xanthosine) (EC 2.4.2.1), encoded by WP_092531285.1.
- Adenosine + Phosphate <-> Adenine + Alpha-D-Ribose 1-phosphate in the cytosol. Purine-nucleoside phosphorylase (Adenosine) (EC 2.4.2.1), encoded by WP_092531285.1.
- Adenine + 5-Phospho-alpha-D-ribose 1-diphosphate -> AMP + Diphosphate in the cytosol. Adenine phosphoribosyltransferase (EC 2.4.2.8), encoded by WP_092533666.1.
- Deoxyadenosine + Phosphate <-> 2-Deoxy-D-ribose 1-phosphate + Adenine in the cytosol. Purine-nucleoside phosphorylase (Deoxyadenosine) (EC 2.4.2.1), encoded by WP_092531285.1.
- Deoxyguanosine + Phosphate <-> 2-Deoxy-D-ribose 1-phosphate + Guanine in the cytosol. Purine-nucleoside phosphorylase (Deoxyguanosine) (EC 2.4.2.4), encoded by WP_092531285.1.
- Deoxyinosine + Phosphate <-> 2-Deoxy-D-ribose 1-phosphate + Hypoxanthine in the cytosol. Purine-nucleoside phosphorylase (Deoxyinosine) (EC 2.4.2.4), encoded by WP_092531285.1.
- Phosphate + Thymidine <-> 2-Deoxy-D-ribose 1-phosphate + Thymine in the cytosol. Thymidine phosphorylase (EC 2.4.2.4), encoded by WP_092531293.1.
- Hypoxanthine + 5-Phospho-alpha-D-ribose 1-diphosphate -> IMP + Diphosphate in the cytosol. Hypoxanthine phosphoribosyltransferase (Hypoxanthine) (EC 2.4.2.8), encoded by WP_092529569.1 or WP_092537001.1.
- Guanine + H+ + H2O -> Ammonium + Xanthine in the cytosol. Guanine deaminase (EC 3.5.4.3), encoded by WP_092526283.1.
- H2O + NAD+ + Xanthine -> H+ + NADH + Urate in the cytosol. Xanthine dehydrogenase (EC 1.17.1.4), encoded by WP_092526280.1 or WP_092526885.1.
- 5-Phospho-alpha-D-ribose 1-diphosphate + Xanthine -> Diphosphate + Xanthosine 5'-phosphate in the cytosol. Xanthine phosphoribosyltransferase (EC 2.4.2.8), encoded by WP_092537001.1.
- H2O + Xanthosine 5'-phosphate -> Phosphate + Xanthosine in the cytosol. 5'-nucleotidase (XMP) (EC 3.1.3.5), encoded by WP_092532090.1 or WP_092536158.1.
- Guanine + 5-Phospho-alpha-D-ribose 1-diphosphate -> GMP + Diphosphate in the cytosol. Guanine phosphoribosyltransferase (EC 2.4.2.8), encoded by WP_092537001.1.
- ATP + GMP <-> ADP + GDP in the cytosol. Guanylate kinase (GMP:ATP) (EC 2.7.4.8), encoded by WP_092533540.1.
- GMP + H2O -> Guanosine + Phosphate in the cytosol. 5'-nucleotidase (GMP) (EC 3.1.3.5), encoded by WP_092532090.1 or WP_092536158.1.
- Guanosine + Phosphate <-> Guanine + Alpha-D-Ribose 1-phosphate in the cytosol. Purine-nucleoside phosphorylase (Guanosine) (EC 2.4.2.15), encoded by WP_092531285.1.
- Cytosine + H+ + H2O -> Ammonium + Uracil in the cytosol. Cytosine deaminase (EC 3.5.4.1), encoded by WP_092529819.1 or WP_092533270.1.
- H+ + NADH + O2 + Uracil -> NAD+ + Ureidoacrylate peracid in the cytosol. Pyrimidine oxygenase, no gene assigned.
- H2O + Ureidoacrylate peracid -> Carbamate + H+ + Peroxyaminoacrylate in the cytosol. Peroxyureidoacrylate hydrolase (EC 3.5.1.110), encoded by WP_092537113.1.
- Carbamate + 2 H+ -> CO2 + Ammonium in the cytosol. Carbamate deaminase (EC 4.2.1.104), spontaneous (no gene).
- NADH + Peroxyaminoacrylate -> 3-Aminoacrylate + H2O + NAD+ in the cytosol. Peroxyaminoacrylate reductase, no gene assigned.
- 3-Aminoacrylate + H+ + H2O -> Malonate semialdehyde + Ammonium in the cytosol. 3-aminoacrylate hydrolase (EC 3.5.1.-), encoded by WP_092527105.1 or WP_092528918.1.
- 5-Phospho-alpha-D-ribose 1-diphosphate + Uracil -> Diphosphate + UMP in the cytosol. Uracil phosphoribosyltransferase (EC 2.4.2.9), encoded by WP_092531097.1 or WP_092533562.1.
- H2O + UMP -> Phosphate + Uridine in the cytosol. 5'-nucleotidase (UMP) (EC 3.1.3.5), encoded by WP_092529703.1 or WP_092532090.1 or WP_092536158.1.
- ATP + Uridine -> ADP + H+ + UMP in the cytosol. Uridine kinase  ATPUridine (EC 2.7.1.48), encoded by WP_092530030.1.
- ATP + UMP <-> ADP + UDP in the cytosol. UMP kinase (EC 2.7.4.4), encoded by WP_092526392.1 or WP_092536863.1.
- GTP + Uridine -> GDP + H+ + UMP in the cytosol. Uridine kinase (GTP:Uridine) (EC 2.7.1.48), encoded by WP_092530030.1.
- ATP + CMP <-> ADP + CDP in the cytosol. Cytidylate kinase (CMP) (EC 2.7.4.25), encoded by WP_092536863.1.
- ATP + CDP <-> ADP + CTP in the cytosol. Nucleoside-diphosphate kinase (ATP:CDP) (EC 2.7.4.6), encoded by WP_092530486.1.
- CTP + H2O -> CDP + H+ + Phosphate in the cytosol. Nucleoside-triphosphatase (CTP) (EC 3.6.1.5), encoded by WP_092529068.1.
- CDP + Reduced thioredoxin -> DCDP + H2O + Oxidized thioredoxin in the cytosol. Ribonucleoside-diphosphate reductase (CDP) (EC 1.17.4.1), encoded by WP_092528936.1 or WP_092531611.1 or (WP_092533306.1 and WP_092533309.1).
- ATP + DCMP <-> ADP + DCDP in the cytosol. Cytidylate kinase (dCMP) (EC 2.7.4.25), encoded by WP_092536863.1.
- ATP + DCDP <-> ADP + DCTP in the cytosol. Nucleoside-diphosphate kinase (ATP:dCDP) (EC 2.7.4.6), encoded by WP_092530486.1.
- DCTP + H+ + H2O -> DUTP + Ammonium in the cytosol. DCTP deaminase (EC 3.5.4.13), encoded by WP_092530075.1.
- DUTP + H2O -> DUMP + H+ + Diphosphate in the cytosol. DUTP diphosphatase (EC 3.6.1.23), encoded by WP_092535016.1.
- DUMP + H2O -> Deoxyuridine + Phosphate in the cytosol. 5'-nucleotidase (dUMP) (EC 3.1.3.89), encoded by WP_092529703.1 or WP_092536158.1.
- ATP + Deoxyuridine -> ADP + DUMP + H+ in the cytosol. Deoxyuridine kinase (ATP:Deoxyuridine) (EC 2.7.1.21), no gene assigned.
- DUMP + 5,10-Methylenetetrahydrofolate -> 7,8-Dihydrofolate + DTMP in the cytosol. Thymidylate synthase (EC 2.1.1.45), encoded by WP_092530712.1 or WP_092530810.1.
- ATP + DTMP <-> ADP + DTDP in the cytosol. DTMP kinase (EC 2.7.4.9), encoded by WP_092529625.1.
- ATP + DTDP <-> ADP + DTTP in the cytosol. Nucleoside-diphosphate kinase (ATP:dTDP) (EC 2.7.4.6), encoded by WP_092530486.1.
- DTTP + H2O -> DTMP + H+ + Diphosphate in the cytosol. Nucleoside triphosphate pyrophosphorylase (dttp) (EC 3.6.1.19), encoded by WP_092529217.1.
- DTMP + H2O -> Phosphate + Thymidine in the cytosol. 5'-nucleotidase (dTMP) (EC 3.1.3.89), encoded by WP_092529703.1 or WP_092532090.1 or WP_092536158.1.
- ATP + DUDP <-> ADP + DUTP in the cytosol. Nucleoside-diphosphate kinase (ATP:dUDP) (EC 2.7.4.6), encoded by WP_092530486.1.
- DCTP + H2O -> DCMP + H+ + Diphosphate in the cytosol. Nucleoside triphosphate pyrophosphorylase (dctp) (EC 3.6.1.65), encoded by WP_092528347.1 or WP_092529124.1 or WP_092529217.1 or WP_092531244.1.
- DCMP + H2O -> Deoxycytidine + Phosphate in the cytosol. 5'-nucleotidase (dCMP) (EC 3.1.3.89), encoded by WP_092532090.1 or WP_092536158.1.
- Deoxycytidine + H+ + H2O -> Deoxyuridine + Ammonium in the cytosol. Deoxycytidine deaminase (EC 3.5.4.5), encoded by WP_092534002.1.
- CTP + H2O -> CMP + H+ + Diphosphate in the cytosol. Nucleoside triphosphate pyrophosphorylase (ctp) (EC 3.6.1.8), encoded by WP_092528347.1 or WP_092529124.1 or WP_092529217.1 or WP_092531244.1.
- 2 GTP -> 2 Diphosphate + Cyclic diguanosine monophosphate in the cytosol. Diguanylate cyclase, encoded by WP_092528691.1 or WP_092529199.1 or WP_092529653.1 or WP_092529927.1 or WP_092530131.1 or WP_092530230.1 or WP_092535719.1 or WP_092535831.1.
- GTP + 2 H2O -> GMP + 2 H+ + 2 Phosphate in the cytosol. GTP diphosphohydrolase (EC 3.6.1.5), encoded by WP_092533869.1.
- GTP + H+ + H2O -> Ammonium + XTP in the cytosol. GTP amine hydrolysis (spontaneous), spontaneous (no gene).
- H2O + XTP -> H+ + Diphosphate + Xanthosine 5'-phosphate in the cytosol. Nucleoside triphosphate pyrophosphorylase (xtp) (EC 3.6.1.66), encoded by WP_092528715.1.
- GTP -> 3',5'-Cyclic GMP + Diphosphate in the cytosol. Guanylate cyclase (EC 4.6.1.2), encoded by WP_092530273.1.
- 3',5'-Cyclic GMP + H2O -> GMP + H+ in the cytosol. 3',5'-cyclic-nucleotide phosphodiesterase (EC 3.1.4.35), encoded by WP_092535719.1.
- H2O + 5-Phosphoguanylyl(3->5)guanosine -> 2 GMP + H+ in the cytosol. Linear diguanylate phosphodiesterase, no gene assigned.
- ATP + GDP <-> ADP + GTP in the cytosol. Nucleoside-diphosphate kinase (ATP:GDP) (EC 2.7.4.6), encoded by WP_092530486.1.
- ATP + UDP <-> ADP + UTP in the cytosol. Nucleoside-diphosphate kinase (ATP:UDP) (EC 2.7.4.6), encoded by WP_092530486.1.
- H2O + UTP -> H+ + Diphosphate + UMP in the cytosol. Nucleoside triphosphate pyrophosphorylase (utp) (EC 3.6.1.8), encoded by WP_092529217.1.
- UTP + Flavodoxin (reduced) - obsolete -> DUTP + H2O + Flavodoxin (oxidized) - obsolete in the cytosol. Ribonucleoside-triphosphate reductase (UTP) (flavodoxin), no gene assigned.
- ATP + H+ + Nicotinate D-ribonucleotide <-> Deamino-NAD+ + Diphosphate in the cytosol. Nicotinate-nucleotide adenylyltransferase (EC 2.7.7.18), encoded by WP_092530499.1 or WP_092531244.1.
- H2O + Xanthosine 5'-phosphate -> Phosphate + Xanthosine in the periplasm. 5'-nucleotidase (XMP) (EC 3.1.3.5), encoded by WP_092530166.1.
- H2O + IMP -> Inosine + Phosphate in the periplasm. 5'-nucleotidase (IMP) (EC 3.1.3.5), encoded by WP_092530166.1.
- H2O + UMP -> Phosphate + Uridine in the periplasm. 5'-nucleotidase (UMP) (EC 3.1.3.5), encoded by WP_092530166.1.
- DCMP + H2O -> Deoxycytidine + Phosphate in the periplasm. 5'-nucleotidase (dCMP) (EC 3.1.3.89), encoded by WP_092530166.1.
- CMP + H2O -> Cytidine + Phosphate in the cytosol. 5'-nucleotidase (CMP) (EC 3.1.3.91), encoded by WP_092532090.1 or WP_092536158.1.
- Cytidine + H+ + H2O -> Ammonium + Uridine in the cytosol. Cytidine deaminase (EC 3.5.4.5), encoded by WP_092531113.1 or WP_092534002.1.
- ATP + Cytidine -> ADP + CMP + H+ in the cytosol. ATP:cytidine 5'-phosphotransferase (EC 2.7.1.48), encoded by WP_092530030.1.
- Cytidine + GTP -> CMP + GDP + H+ in the cytosol. Cytidine kinase (GTP) (EC 2.7.1.48), encoded by WP_092530030.1.
- CMP + H2O -> Cytidine + Phosphate in the periplasm. 5'-nucleotidase (CMP) (EC 3.1.3.91), encoded by WP_092530166.1.
- DTMP + H2O -> Phosphate + Thymidine in the periplasm. 5'-nucleotidase (dTMP) (EC 3.1.3.89), encoded by WP_092530166.1.
- DAMP + H2O -> Deoxyadenosine + Phosphate in the periplasm. 5'-nucleotidase (dAMP) (EC 3.1.3.89), encoded by WP_092530166.1.
- AMP + H2O -> Adenosine + Phosphate in the cytosol. 5'-nucleotidase (AMP) (EC 3.1.3.5), encoded by WP_092532090.1 or WP_092536158.1.
- Adenosine + H+ + H2O -> Inosine + Ammonium in the cytosol. Adenosine deaminase (EC 3.5.4.4), encoded by WP_092530899.1 or WP_092531108.1.
- Adenosine + ATP -> ADP + AMP + H+ in the cytosol. Adenosine kinase (EC 2.7.1.74), encoded by WP_092531988.1.
- AMP + H2O -> Adenosine + Phosphate in the periplasm. 5'-nucleotidase (AMP) (EC 3.1.3.5), encoded by WP_092530166.1.
- DGMP + H2O -> Deoxyguanosine + Phosphate in the periplasm. 5'-nucleotidase (dGMP) (EC 3.1.3.89), encoded by WP_092530166.1.
- GMP + H2O -> Guanosine + Phosphate in the periplasm. 5'-nucleotidase (GMP) (EC 3.1.3.5), encoded by WP_092530166.1.
- GTP + H2O -> GDP + H+ + Phosphate in the cytosol. Nucleoside-triphosphatase (GTP) (EC 3.6.5.6), encoded by WP_092529068.1.
- GTP + H2O -> GMP + H+ + Diphosphate in the cytosol. Nucleoside triphosphate pyrophosphorylase (gtp) (EC 3.6.1.8), encoded by WP_092529217.1 or WP_092530218.1.
- ATP + H2O -> AMP + H+ + Diphosphate in the cytosol. Nucleoside triphosphate pyrophosphorylase (atp) (EC 3.6.1.8), encoded by WP_092529217.1.
- GTP + H2O -> Guanosine + Inorganic triphosphate in the cytosol. Nucleoside triphosphate tripolyhydrolase, encoded by WP_092530578.1.
- ADP + Reduced thioredoxin -> DADP + H2O + Oxidized thioredoxin in the cytosol. Ribonucleoside-diphosphate reductase (ADP) (EC 1.17.4.1), encoded by WP_092528936.1 or WP_092531611.1 or (WP_092533306.1 and WP_092533309.1).
- ATP + DAMP <-> ADP + DADP in the cytosol. Deoxyadenylate kinase (EC 2.7.4.3), encoded by WP_092530405.1.
- ATP + DADP <-> ADP + DATP in the cytosol. Nucleoside-diphosphate kinase (ATP:dADP) (EC 2.7.4.6), encoded by WP_092530486.1.
- DATP + H+ + H2O -> DITP + Ammonium in the cytosol. DATP amine hydrolysis (spontaneous), spontaneous (no gene).
- DITP + H2O -> DIMP + H+ + Diphosphate in the cytosol. Nucleoside triphosphate pyrophosphorylase (ditp) (EC 3.6.1.66), encoded by WP_092528715.1.
- DIMP + H2O -> Deoxyinosine + Phosphate in the cytosol. 5'-nucleotidase (dIMP), encoded by WP_092536158.1.
- DATP + H2O -> DAMP + H+ + Diphosphate in the cytosol. Nucleoside triphosphate pyrophosphorylase (datp) (EC 3.6.1.19), encoded by WP_092528347.1 or WP_092529217.1.
- DAMP + H2O -> Deoxyadenosine + Phosphate in the cytosol. 5'-nucleotidase (dAMP) (EC 3.1.3.89), encoded by WP_092532090.1 or WP_092536158.1.
- Deoxyadenosine + H+ + H2O -> Deoxyinosine + Ammonium in the cytosol. Deoxyadenosine deaminase (EC 3.5.4.4), encoded by WP_092530899.1.
- GDP + Reduced thioredoxin -> DGDP + H2O + Oxidized thioredoxin in the cytosol. Ribonucleoside-diphosphate reductase (GDP) (EC 1.17.4.1), encoded by WP_092528936.1 or WP_092531611.1 or (WP_092533306.1 and WP_092533309.1).
- ATP + DGMP <-> ADP + DGDP in the cytosol. Deoxyguanylate kinase (dGMP:ATP) (EC 2.7.4.8), encoded by WP_092533540.1.
- ATP + DGDP <-> ADP + DGTP in the cytosol. Nucleoside-diphosphate kinase (ATP:dGDP) (EC 2.7.4.6), encoded by WP_092530486.1.
- DGTP + H2O -> DGMP + H+ + Diphosphate in the cytosol. Nucleoside triphosphate pyrophosphorylase (dgtp) (EC 3.6.1.19), encoded by WP_092529217.1 or WP_092530218.1.
- DGMP + H2O -> Deoxyguanosine + Phosphate in the cytosol. 5'-nucleotidase (dGMP) (EC 3.1.3.89), encoded by WP_092532090.1 or WP_092536158.1.
- DGTP + H2O -> Deoxyguanosine + Inorganic triphosphate in the cytosol. Nucleoside triphosphate tripolyhydrolase (EC 3.1.5.1), encoded by WP_092530578.1.
- Reduced thioredoxin + UDP -> DUDP + H2O + Oxidized thioredoxin in the cytosol. Ribonucleoside-diphosphate reductase (UDP) (EC 1.17.4.1), encoded by WP_092528936.1 or WP_092531611.1 or (WP_092533306.1 and WP_092533309.1).

Genes: WP_092527105.1, WP_092528918.1, WP_092530899.1, WP_092531108.1, WP_092535225.1, WP_092528285.1, WP_092529614.1, WP_092530273.1, WP_092531988.1, WP_092528347.1, WP_092528604.1, WP_092531244.1, WP_092536899.1, WP_092533666.1, WP_092533720.1, WP_092529553.1, WP_092529819.1, WP_092533270.1, WP_092531113.1, WP_092534002.1, WP_092530030.1, WP_092536863.1, WP_092530405.1, WP_092530075.1, WP_092533540.1, WP_092528691.1, WP_092529199.1, WP_092529653.1, WP_092529927.1, WP_092530131.1, WP_092530230.1, WP_092535719.1, WP_092535831.1, WP_092529625.1, WP_092535016.1, WP_092533869.1, WP_092526283.1, WP_092537001.1, WP_092526280.1, WP_092526885.1, WP_092529569.1, WP_092530486.1, WP_092530499.1, WP_092529703.1, WP_092536158.1, WP_092532090.1, WP_092530166.1, WP_092529068.1, WP_092529217.1, WP_092530218.1, WP_092528715.1, WP_092529124.1, WP_092530578.1, WP_092531285.1, WP_092528936.1, WP_092531611.1, WP_092533306.1, WP_092533309.1, WP_092531293.1, WP_092530712.1, WP_092530810.1, WP_092526392.1, WP_092531097.1, WP_092533562.1, WP_092537113.1